Cell wall organisation > hemicellulose > heteromannan > biosynthesis > mannan synthase activities
Cucumis sativus, MapMan bin assignment (MapMan store resource 536)

Identifier: 21.2.3.1.1
Parent bin: Cell wall organisation > hemicellulose > heteromannan > biosynthesis
Child terms with annotated genes: Cell wall organisation > hemicellulose > heteromannan > biosynthesis > mannan synthase activities > mannan synthase (CSLA) (5); Cell wall organisation > hemicellulose > heteromannan > biosynthesis > mannan synthase activities > mannan synthase (CSLD) (7)

Cell wall organisation > hemicellulose > heteromannan > biosynthesis > mannan synthase activities > mannan synthase (CSLA) (5):
csav3_6g040370, csav3_3g036740, csav3_6g040380, csav3_2g032960, csav3_6g014660

Cell wall organisation > hemicellulose > heteromannan > biosynthesis > mannan synthase activities > mannan synthase (CSLD) (7):
- csav3_2g036170
- csav3_2g036180
- csav3_3g011140
- csav3_4g001030
- csav3_4g001040
- csav3_4g001060
- csav3_7g002200
